A KEGG organism pathway
Organism: Sorex fumeus (smoky shrew) (Eukaryotes > Animals > Mammals > Eulipotyphla)
Projected from a reference pathway through KEGG orthologs, so not all of it need apply to this organism.

Interactions and regulation (reference wiring, genes placed by orthology)
* INPP5D inhibits Phosphatidylinositol-3,4,5-trisphosphate.
* Phosphatidylinositol-3,4,5-trisphosphate binds PLCG1/PLCG2.
* PLCG1/PLCG2 activates D-myo-Inositol 1,4,5-trisphosphate.
* LYN activates MS4A2, FCER1G, BTK and SYK by phosphorylation.
* LYN inhibits FYN.
* BTK activates PLCG1/PLCG2 by phosphorylation.
* FYN activates GAB2 by phosphorylation.
* GAB2 activates PIK3CA group (PIK3CA, PIK3CD, PIK3CB, PIK3R1, PIK3R2, PIK3R3).
* PIK3CA group activates PDPK1 and RAC1 group (RAC1, RAC2, RAC3, 130029695 [RAC1]).
* PDPK1 activates AKT3/AKT1/AKT2.
* RAC1 group activates MAP2K4/MAP2K7 and MAP2K3/MAP2K6.
* MAP2K3/MAP2K6 activates MAPK12 group (MAPK12, MAPK11, MAPK14, MAPK13).
* MAP2K4/MAP2K7 activates MAPK10 group (MAPK10, MAPK9, TMPRSS12, MAPK8).
* SYK activates PLCG1/PLCG2, PIK3CA group, LCP2, VAV1/VAV2/VAV3 and LAT by phosphorylation.
* SYK activates GAB2.
* SYK binds FCER1G.
* LCP2 activates PLCG1/PLCG2 and VAV1/VAV2/VAV3.
* VAV1/VAV2/VAV3 activates RAC1 group.
* LAT activates GRB2.
* GRB2 activates SOS1/SOS2.
* SOS1/SOS2 activates HRAS/KRAS/NRAS.
* HRAS/KRAS/NRAS activates RAF1.
* RAF1 activates MAP2K1/MAP2K2.
* MAP2K1/MAP2K2 activates MAPK1/MAPK3 by phosphorylation.
* MAPK1/MAPK3 activates PLA2G4A group (PLA2G4A, PLA2G4B, PLA2G4D, PLA2G4F, PLA2G4E).
* PLA2G4A group activates Arachidonate.

Genes
* ALOX5 (130038648): (RefSeq) polyunsaturated fatty acid 5-lipoxygenase [K00461; EC 1.13.11.34]
* PIK3CA (130020125): (RefSeq) phosphatidylinositol 4,5-bisphosphate 3-kinase catalytic subunit alpha isoform [K00922; EC 2.7.1.153]
* PIK3CD (130020360): (RefSeq) phosphatidylinositol 4,5-bisphosphate 3-kinase catalytic subunit delta isoform isoform X1 [K00922; EC 2.7.1.153]
* PIK3CB (130030750): (RefSeq) phosphatidylinositol 4,5-bisphosphate 3-kinase catalytic subunit beta isoform [K00922; EC 2.7.1.153]
* PLCG1 (130030466): (RefSeq) 1-phosphatidylinositol 4,5-bisphosphate phosphodiesterase gamma-1 isoform X1 [K01116; EC 3.1.4.11]
* PIK3R1 (130021713): (RefSeq) phosphatidylinositol 3-kinase regulatory subunit alpha isoform X1 [K02649]
* PIK3R2 (130028969): (RefSeq) phosphatidylinositol 3-kinase regulatory subunit beta [K02649]
* PIK3R3 (130039072): (RefSeq) phosphatidylinositol 3-kinase regulatory subunit gamma [K02649]
* PRKCA (130035553): (RefSeq) protein kinase C alpha type [K02677; EC 2.7.11.13]
* HRAS (130039909): GTPase HRas isoform X1 [K02833]
* INPP5D (130030551): (RefSeq) LOW QUALITY PROTEIN: phosphatidylinositol 3,4,5-trisphosphate 5-phosphatase 1 [K03084; EC 3.1.3.86]
* SOS1 (130038759): son of sevenless homolog 1 isoform X1 [K03099]
* SOS2 (130041980): son of sevenless homolog 2 isoform X1 [K03099]
* TNF (130035954): tumor necrosis factor superfamily, member 2 [K03156]
* GRB2 (130045178): growth factor receptor-bound protein 2 [K04364]
* RAF1 (130037521): RAF proto-oncogene serine/threonine-protein kinase isoform X1 [K04366; EC 2.7.11.1]
* MAP2K1 (130035238): dual specificity mitogen-activated protein kinase kinase 1 isoform X1 [K04368; EC 2.7.12.2]
* MAP2K2 (130028914): (RefSeq) dual specificity mitogen-activated protein kinase kinase 2 [K04369; EC 2.7.12.2]
* MAPK1 (130029757): mitogen-activated protein kinase 1 [K04371; EC 2.7.11.24]
* MAPK3 (130045948): mitogen-activated protein kinase 3 isoform X1 [K04371; EC 2.7.11.24]
* 130029695: ras-related C3 botulinum toxin substrate 1-like [K04392]
* RAC1 (130036647): (RefSeq) ras-related C3 botulinum toxin substrate 1 [K04392]
* MAP2K4 (130027171): (RefSeq) dual specificity mitogen-activated protein kinase kinase 4 isoform X1 [K04430; EC 2.7.12.2]
* MAP2K7 (130022419): (RefSeq) dual specificity mitogen-activated protein kinase kinase 7 isoform X1 [K04431; EC 2.7.12.2]
* MAP2K3 (130043804): (RefSeq) dual specificity mitogen-activated protein kinase kinase 3 [K04432; EC 2.7.12.2]
* MAP2K6 (130035909): (RefSeq) dual specificity mitogen-activated protein kinase kinase 6 [K04433; EC 2.7.12.2]
* MAPK10 (130020584): (RefSeq) mitogen-activated protein kinase 10 isoform X1 [K04440; EC 2.7.11.24]
* MAPK9 (130024883): (RefSeq) mitogen-activated protein kinase 9 isoform X1 [K04440; EC 2.7.11.24]
* TMPRSS12 (130029124): (RefSeq) LOW QUALITY PROTEIN: transmembrane protease serine 12 [K04440; EC 2.7.11.24]
* MAPK8 (130038554): (RefSeq) mitogen-activated protein kinase 8 isoform X1 [K04440; EC 2.7.11.24]
* MAPK12 (130016368): (RefSeq) mitogen-activated protein kinase 12 [K04441; EC 2.7.11.24]
* MAPK11 (130016369): (RefSeq) mitogen-activated protein kinase 11 isoform X1 [K04441; EC 2.7.11.24]
* MAPK14 (130040333): (RefSeq) mitogen-activated protein kinase 14 isoform X1 [K04441; EC 2.7.11.24]
* MAPK13 (130040334): (RefSeq) mitogen-activated protein kinase 13 isoform X1 [K04441; EC 2.7.11.24]
* AKT3 (130016552): (RefSeq) RAC-gamma serine\/threonine-protein kinase isoform X1 [K04456; EC 2.7.11.1]
* AKT1 (130023234): (RefSeq) RAC-alpha serine\/threonine-protein kinase [K04456; EC 2.7.11.1]
* AKT2 (130043398): (RefSeq) RAC-beta serine\/threonine-protein kinase [K04456; EC 2.7.11.1]
* CSF2 (130033060): granulocyte-macrophage colony-stimulating factor [K05427]
* IL5 (130033137): interleukin 5 [K05428]
* IL4 (130033065): interleukin 4 [K05430]
* IL13 (130033063): interleukin 13 [K05435]
* FYN (130033352): (RefSeq) tyrosine-protein kinase Fyn [K05703; EC 2.7.10.2]
* VAV1 (130018864): guanine nucleotide exchange factor VAV [K05730]
* VAV2 (130040730): guanine nucleotide exchange factor VAV [K05730]
* VAV3 (130046117): guanine nucleotide exchange factor VAV [K05730]
* LYN (130016671): (RefSeq) tyrosine-protein kinase Lyn isoform X1 [K05854; EC 2.7.10.2]
* SYK (130035664): (RefSeq) tyrosine-protein kinase SYK [K05855; EC 2.7.10.2]
* PLCG2 (130043787): (RefSeq) LOW QUALITY PROTEIN: 1-phosphatidylinositol 4,5-bisphosphate phosphodiesterase gamma-2 [K05859; EC 3.1.4.11]
* PDPK1 (130042951): (RefSeq) 3-phosphoinositide-dependent protein kinase 1 [K06276; EC 2.7.11.1]
* LCP2 (130041077): lymphocyte cytosolic protein 2 [K07361]
* LAT (130045912): linker for activation of T cells family member 1 [K07362]
* BTK (130032647): (RefSeq) tyrosine-protein kinase BTK [K07370; EC 2.7.10.2]
* KRAS (130042439): GTPase KRas isoform X1 [K07827]
* NRAS (130015763): GTPase NRas [K07828]
* RAC2 (130044849): (RefSeq) ras-related C3 botulinum toxin substrate 2 [K07860]
* RAC3 (130024916): (RefSeq) ras-related C3 botulinum toxin substrate 3 isoform X1 [K07861]
* FCER1G (130045081): high affinity immunoglobulin epsilon receptor subunit gamma [K07983]
* 130018897: high affinity immunoglobulin epsilon receptor subunit alpha-like [K08089]
* MS4A2 (130016575): high affinity immunoglobulin epsilon receptor subunit beta [K08090]
* GAB2 (130025072): GRB2-associated-binding protein 2 [K08091]
* PLA2G4A (130015876): (RefSeq) cytosolic phospholipase A2 [K16342; EC 3.1.1.4]
* PLA2G4B (130041731): (RefSeq) cytosolic phospholipase A2 beta [K16342; EC 3.1.1.4]
* PLA2G4D (130041733): (RefSeq) cytosolic phospholipase A2 delta [K16342; EC 3.1.1.4]
* PLA2G4F (130041736): (RefSeq) cytosolic phospholipase A2 zeta [K16342; EC 3.1.1.4]
* PLA2G4E (130041975): (RefSeq) cytosolic phospholipase A2 epsilon isoform X1 [K16342; EC 3.1.1.4]
* ALOX5AP (130019283): arachidonate 5-lipoxygenase-activating protein [K20735]

Name of this pathway: Fc epsilon RI signaling pathway - Sorex fumeus (smoky shrew)
KEGG pathway sfum04664
Class: Organismal Systems > Immune system

Fc epsilon RI-mediated signaling pathways in mast cells are initiated by the interaction of antigen (Ag) with IgE bound to the extracellular domain of the alpha chain of Fc epsilon RI. The activation pathways are regulated both positively and negatively by the interactions of numerous signaling molecules. Mast cells that are thus activated release preformed granules which contain biogenic amines (especially histamines) and proteoglycans (especially heparin). The activation of phospholipase A2 causes the release of membrane lipids followed by development of lipid mediators such as leukotrienes (LTC4, LTD4 and LTE4) and prostaglandins (especially PDG2). There is also secretion of cytokines, the most important of which are TNF-alpha, IL-4 and IL-5. These mediators and cytokines contribute to inflammatory responses.
